# Enzyme classification > EC_3 hydrolases > EC_3.1 hydrolase acting on ester bond

Organism: Punica granatum
Source: MapMan bin assignment (PLAZA 5.0)

Genes assigned to this bin (13):
PGR042G3456, PGR031G2906, PGR031G0555, PGR044G2735, PGR004G1632, PGR102G2605, PGR042G2193, PGR102G1361, PGR117G0004, PGR142G0004, PGR004G1156, PGR142G4438, PGR004G1293

Identifier: 50.3.1
Parent bin: Enzyme classification > EC_3 hydrolases
